MapMan bin: Protein biosynthesis > ribosome biogenesis > small ribosomal subunit (SSU) > SSU proteome > component RPS3a
Species: Solanum tuberosum
Database: MapMan bin assignment (PLAZA 5.0)
Identifier: 17.1.3.1.4
Parent bin: Protein biosynthesis > ribosome biogenesis > small ribosomal subunit (SSU) > SSU proteome

Genes assigned to this bin (3):
- LOC102577548 (40S ribosomal protein S3a-like protein)
- LOC102590512 (40S ribosomal protein S3a-like)
- PGSC0003DMG400033684
